Gut microbiome atlas model msp_1294: Propanoate metabolism
Organism: unclassified Veillonella (metagenomic species pangenome msp_1294)
7 reactions.
The model file names no subsystems; reactions are grouped by the subsystem or pathway that their identifiers have in BiGG, VMH, KEGG or MetaCyc, so a group may be only a fragment of its pathway.

- NADH + H+ + 2-Oxobutyrate -> NAD + 2-Hydroxybutyrate in the cytosol. 2-Hydroxybutyrate:NAD+ oxidoreductase (EC 1.1.1.27), no gene assigned.
- NADH + H+ + L-Lactaldehyde -> NAD + 1,2-Propanediol in the cytosol. Propane-1,2-diol:NAD+ oxidoreductase (EC 1.1.1.77), no gene assigned.
- 1,2-Propanediol -> H2O + Propanal in the cytosol. Propane-1,2-diol hydro-lyase (EC 4.2.1.28), no gene assigned.
- NADH + H+ + Propanal -> NAD + Optal in the cytosol. Propane-1,3-diol:NAD+ 1-oxidoreductase (EC 1.1.1.202), no gene assigned.
- CoA + 2-Oxobutyrate -> Formate + Propionyl-CoA in the cytosol. Acetyl-CoA:formate C-acetyltransferase (EC 2.3.1.54), no gene assigned.
- Phosphate + H+ + Propionyl-CoA <-> CoA + Propionyl phosphate in the cytosol. acetyl-CoA:phosphate acetyltransferase (EC 2.3.1.8), no gene assigned.
- ADP + Propionyl phosphate -> ATP + H+ + Propionate in the cytosol. ATP:acetate phosphotransferase (EC 2.7.2.1, 2.7.2.15), no gene assigned.